Organism: Eragrostis curvula. Proteins placed by automatic annotation (unreviewed entries).

Sub-pathway: L-glutamate 5-semialdehyde from L-glutamate
Step 2 of 2: glutamate-5-semialdehyde dehydrogenase (EC 1.2.1.41); glutamate 5-kinase (EC 2.7.2.11). Genes: EJB05_35818 (A0A5J9U7Q9), EJB05_18449 (A0A5J9VK54), EJB05_05356 (A0A5J9WAT7)
  L-glutamate 5-semialdehyde + phosphate + NADP(+) = L-glutamyl 5-phosphate + NADPH + H(+) [RHEA:19541]
  L-glutamate + ATP = L-glutamyl 5-phosphate + ADP [RHEA:14877]

Sub-pathway: L-glutamate 5-semialdehyde from L-ornithine
Step 1 of 1: ornithine aminotransferase (EC 2.6.1.13). Genes: EJB05_05462 (A0A5J9WB39), EJB05_05440 (A0A5J9WEW0)
  a 2-oxocarboxylate + L-ornithine = L-glutamate 5-semialdehyde + an L-alpha-amino acid [RHEA:13877]

Sub-pathway: L-proline from L-glutamate 5-semialdehyde
Step 1 of 1: pyrroline-5-carboxylate reductase (EC 1.5.1.2). Genes: EJB05_18819 (A0A5J9VN13)
  L-proline + NAD(+) = (S)-1-pyrroline-5-carboxylate + NADH + 2 H(+) [RHEA:14105]
  L-proline + NADP(+) = (S)-1-pyrroline-5-carboxylate + NADPH + 2 H(+) [RHEA:14109]

Pathway: L-proline biosynthesis (amino-acid biosynthesis) in Eragrostis curvula.
